# Lipid metabolism > fatty acid metabolism > endoplasmic reticulum-localized fatty acid elongase (FAE) system > fatty acid elongation complex > condensing enzyme activities

Organism: Marchantia polymorpha
Source: MapMan bin assignment (MapMan store resource 538)

Lipid metabolism > fatty acid metabolism > endoplasmic reticulum-localized fatty acid elongase (FAE) system > fatty acid elongation complex > condensing enzyme activities > 3-ketoacyl-CoA synthase (KCS) (3):
mapoly0005s0001, mapoly0055s0025, mapoly0055s0027

Lipid metabolism > fatty acid metabolism > endoplasmic reticulum-localized fatty acid elongase (FAE) system > fatty acid elongation complex > condensing enzyme activities > condensing enzyme (ELO) (3):
mapoly0035s0020, mapoly0121s0029, mapoly0049s0025

Identifier: 5.1.6.1.1
Parent bin: Lipid metabolism > fatty acid metabolism > endoplasmic reticulum-localized fatty acid elongase (FAE) system > fatty acid elongation complex
Child terms with annotated genes: Lipid metabolism > fatty acid metabolism > endoplasmic reticulum-localized fatty acid elongase (FAE) system > fatty acid elongation complex > condensing enzyme activities > 3-ketoacyl-CoA synthase (KCS) (3); Lipid metabolism > fatty acid metabolism > endoplasmic reticulum-localized fatty acid elongase (FAE) system > fatty acid elongation complex > condensing enzyme activities > condensing enzyme (ELO) (3)
